L-arginine biosynthesis in Polaromonas vacuolata

Class: Amino-acid biosynthesis. Proteins placed by automatic annotation (unreviewed entries).

Sub-pathway: N(2)-acetyl-L-ornithine from L-glutamate
Step 1 of 4: amino-acid N-acetyltransferase (EC 2.3.1.1). Genes: argA (HC248_01757, A0A6H2H997)
  L-glutamate + acetyl-CoA = N-acetyl-L-glutamate + CoA + H(+) [RHEA:24292]
Step 1 of 4: amino-acid N-acetyltransferase (EC 2.3.1.1); glutamate N-acetyltransferase (EC 2.3.1.35). Genes: argJ (HC248_00513, A0A6H2H5V5)
  L-glutamate + acetyl-CoA = N-acetyl-L-glutamate + CoA + H(+) [RHEA:24292]
  N(2)-acetyl-L-ornithine + L-glutamate = N-acetyl-L-glutamate + L-ornithine [RHEA:15349]
Step 2 of 4: acetylglutamate kinase (EC 2.7.2.8). Genes: argB (HC248_03134, A0A6H2HDD3)
  N-acetyl-L-glutamate + ATP = N-acetyl-L-glutamyl 5-phosphate + ADP [RHEA:14629]
Step 3 of 4: N-acetyl-gamma-glutamyl-phosphate reductase (EC 1.2.1.38). Genes: argC (HC248_03489, A0A6H2HE46)
  N-acetyl-L-glutamate 5-semialdehyde + phosphate + NADP(+) = N-acetyl-L-glutamyl 5-phosphate + NADPH + H(+) [RHEA:21588]
Step 4 of 4: acetylornithine transaminase (EC 2.6.1.11). Genes: argD (HC248_01023, A0A6H2H784)
  N(2)-acetyl-L-ornithine + 2-oxoglutarate = N-acetyl-L-glutamate 5-semialdehyde + L-glutamate [RHEA:18049]

Sub-pathway: carbamoyl phosphate from bicarbonate
Step 1 of 1: carbamoyl-phosphate synthase (glutamine-hydrolyzing) (EC 6.3.5.5). Genes: carA (HC248_02198, A0A6H2HAU3)
  hydrogencarbonate + L-glutamine + 2 ATP + H2O = carbamoyl phosphate + L-glutamate + 2 ADP + phosphate + 2 H(+) [RHEA:18633]
  L-glutamine + H2O = L-glutamate + NH4(+) [RHEA:15889]
Step 1 of 1: carbamoyl-phosphate synthase (glutamine-hydrolyzing) (EC 6.3.5.5); carbamoyl-phosphate synthase (ammonia) (EC 6.3.4.16). Genes: carB (HC248_02197, A0A6H2HBN8)
  hydrogencarbonate + L-glutamine + 2 ATP + H2O = carbamoyl phosphate + L-glutamate + 2 ADP + phosphate + 2 H(+) [RHEA:18633]
  hydrogencarbonate + NH4(+) + 2 ATP = carbamoyl phosphate + 2 ADP + phosphate + 2 H(+) [RHEA:18029]

Sub-pathway: L-arginine from L-ornithine and carbamoyl phosphate
Step 1 of 3: ornithine carbamoyltransferase (EC 2.1.3.3). Genes: argF (HC248_01022, A0A6H2H7D1)
  carbamoyl phosphate + L-ornithine = L-citrulline + phosphate + H(+) [RHEA:19513]
Step 2 of 3: argininosuccinate synthase (EC 6.3.4.5). Genes: argG (HC248_02654, A0A6H2HBX6)
  L-citrulline + L-aspartate + ATP = 2-(N(omega)-L-arginino)succinate + AMP + diphosphate + H(+) [RHEA:10932]
Step 3 of 3: argininosuccinate lyase (EC 4.3.2.1). Genes: argH (HC248_00758, A0A6H2H6J2)
  2-(N(omega)-L-arginino)succinate = fumarate + L-arginine [RHEA:24020]
